D-ribose degradation in Parageobacillus thermantarcticus

Class: Carbohydrate metabolism. Proteins placed by automatic annotation (unreviewed entries).

Sub-pathway: D-ribose 5-phosphate from beta-D-ribopyranose
Step 2 of 2: ribokinase (EC 2.7.1.15). Genes: rbsK (SAMN05192569_102316, A0A1I0TEA4)
  D-ribose + ATP = D-ribose 5-phosphate + ADP + H(+) [RHEA:13697]
